# Enzyme classification > EC_2 transferases > EC_2.2 transferase transferring aldehyde or ketonic group

Organism: Solanum lycopersicum
Source: MapMan bin assignment (PLAZA 5.0)

Genes assigned to this bin (1):
- LOC543811 (transaldolase ToTAL2)

Identifier: 50.2.2
Parent bin: Enzyme classification > EC_2 transferases
